Pathway: Glutathione metabolism - Phycicoccus sp. HDW14
KEGG pathway phw00480
Organism: Phycicoccus sp. HDW14 (Prokaryotes > Bacteria > Actinomycetota > Phycicoccus)
Genes are placed on KEGG's reference pathway by orthology. The organism may not use every step.
Class: Metabolism > Metabolism of other amino acids

## Reactions
L-Glutamate => gamma-L-Glutamyl-L-cysteine. ATP + L-Glutamate + L-Cysteine <=> ADP + Orthophosphate + gamma-L-Glutamyl-L-cysteine (R00894, EC 6.3.2.2). Catalysed by glutamate---cysteine ligase / carboxylate-amine ligase: G7075_17365.
5-Oxoproline => L-Glutamate. ATP + 5-Oxoproline + 2 H2O <=> ADP + Orthophosphate + L-Glutamate (R00251, EC 3.5.2.9). Catalysed by 5-oxoprolinase (ATP-hydrolysing) subunit A: G7075_17530.
Glutathione => Glutathione disulfide. Hydrogen peroxide + 2 Glutathione <=> Glutathione disulfide + 2 H2O (R00274, EC 1.11.1.9). Catalysed by glutathione peroxidase: G7075_01470, G7075_04100.
Glutathione => Cys-Gly + L-Glutamate. Glutathione + H2O <=> Cys-Gly + L-Glutamate (R00494, EC 3.4.19.13). Catalysed by gamma-glutamyltranspeptidase / glutathione hydrolase: G7075_17235.
Cys-Gly => Glycine + L-Cysteine. Cys-Gly + H2O <=> L-Cysteine + Glycine (R00899, EC 3.4.11.2). Catalysed by aminopeptidase N: pepN (G7075_00650), pepN (G7075_09385).
Glutathione + L-Amino acid => (5-L-Glutamyl)-L-amino acid + Cys-Gly. Glutathione + L-Amino acid <=> Cys-Gly + (5-L-Glutamyl)-L-amino acid (R01262, EC 2.3.2.2). Catalysed by gamma-glutamyltranspeptidase / glutathione hydrolase: G7075_17235.
R-S-Glutathione => R-S-Cysteinylglycine + L-Glutamate. R-S-Glutathione + H2O <=> R-S-Cysteinylglycine + L-Glutamate (R03916, EC 2.3.2.2). Catalysed by gamma-glutamyltranspeptidase / glutathione hydrolase: G7075_17235.
R-S-Cysteinylglycine => S-Substituted L-cysteine + Glycine. R-S-Cysteinylglycine + H2O <=> S-Substituted L-cysteine + Glycine (R04951, EC 3.4.11.2). Catalysed by aminopeptidase N: pepN.
NADP+ => NADPH. 6-Phospho-D-gluconate + NADP+ <=> D-Ribulose 5-phosphate + CO2 + NADPH + H+ (R01528, EC 1.1.1.44). Catalysed by 6-phosphogluconate dehydrogenase: gndA (G7075_17590).
NADP+ => NADPH. beta-D-Glucose 6-phosphate + NADP+ <=> D-Glucono-1,5-lactone 6-phosphate + NADPH + H+ (R02736, EC 1.1.1.363, 1.1.1.49). Catalysed by glucose-6-phosphate 1-dehydrogenase: G7075_07010.
